A KEGG organism pathway
Organism: Metabacillus dongyingensis (Prokaryotes > Bacteria > Bacilli > Metabacillus)
The steps and any description are KEGG's general ones. This genome's genes are matched to them by orthology.

[Reactions]
* 4-Aminobutanoate <=> Succinate semialdehyde. 4-Aminobutanoate + 2-Oxoglutarate <=> Succinate semialdehyde + L-Glutamate (R01648, EC 2.6.1.19). Catalysed by 4-aminobutyrate aminotransferase: K8L98_14630.
* L-Glutamate <=> Ammonia + 2-Oxoglutarate. L-Glutamate + NAD+ + H2O <=> 2-Oxoglutarate + Ammonia + NADH + H+ (R00243, EC 1.4.1.2). Catalysed by glutamate dehydrogenase: K8L98_16620, K8L98_04370.
* L-Glutamate <=> Ammonia + 2-Oxoglutarate. L-Glutamate + NADP+ + H2O <=> 2-Oxoglutarate + Ammonia + NADPH + H+ (R00248, EC 1.4.1.13). Catalysed by glutamate synthase (NADPH) large chain: K8L98_03495; glutamate synthase (NADPH) small chain: K8L98_09735.
* L-Glutamine + 2-Oxoglutarate => L-Glutamate. 2 L-Glutamate + NADP+ <=> L-Glutamine + 2-Oxoglutarate + NADPH + H+ (R00114, EC 1.4.1.13). Catalysed by glutamate synthase (NADPH) large chain: K8L98_03495; glutamate synthase (NADPH) small chain: K8L98_09735.
* L-Glutamate => L-Glutamine. ATP + L-Glutamate + Ammonia <=> ADP + Orthophosphate + L-Glutamine (R00253, EC 6.3.1.2). Catalysed by glutamine synthetase: glnA (K8L98_12050).
* L-Glutamine => Ammonia + L-Glutamate. L-Glutamine + H2O <=> L-Glutamate + Ammonia (R00256, EC 3.5.1.2, 6.3.5.5). Catalysed by glutaminase: glsA (K8L98_10230), K8L98_02105; carbamoyl-phosphate synthase large subunit: carB (K8L98_10635), K8L98_05770; carbamoyl-phosphate synthase small subunit: K8L98_10630, K8L98_05765; phosphoribosylformylglycinamidine synthase subunit PurQ / glutaminase: purQ (K8L98_01785).
* L-Glutamine => Carbamoyl phosphate. 2 ATP + L-Glutamine + HCO3- + H2O <=> 2 ADP + Orthophosphate + L-Glutamate + Carbamoyl phosphate (R00575, EC 6.3.5.5). Catalysed by carbamoyl-phosphate synthase large subunit: carB, K8L98_05770; carbamoyl-phosphate synthase small subunit: K8L98_10630, K8L98_05765.
* 2-Oxoglutaramate => 2-Oxoglutarate. 2-Oxoglutaramate + H2O <=> 2-Oxoglutarate + Ammonia (R00269, EC 3.5.1.3). Catalysed by omega-amidase: K8L98_08990.
* L-Glutamine => D-Glucosamine 6-phosphate. L-Glutamine + D-Fructose 6-phosphate <=> L-Glutamate + D-Glucosamine 6-phosphate (R00768, EC 2.6.1.16). Catalysed by glutamine---fructose-6-phosphate transaminase (isomerizing): glmS (K8L98_01070).
* L-Glutamine => 5-Phosphoribosylamine. 5-Phosphoribosylamine + Diphosphate + L-Glutamate <=> L-Glutamine + 5-Phospho-alpha-D-ribose 1-diphosphate + H2O (R01072, EC 2.4.2.14). Catalysed by amidophosphoribosyltransferase: purF (K8L98_01795).
* (S)-1-Pyrroline-5-carboxylate <=> L-Glutamate. (S)-1-Pyrroline-5-carboxylate + NAD+ + 2 H2O <=> L-Glutamate + NADH + H+ (R00707, EC 1.2.1.88). Catalysed by 1-pyrroline-5-carboxylate dehydrogenase: pruA (K8L98_01865), pruA (K8L98_04315), pruA (K8L98_04360).
* (S)-1-Pyrroline-5-carboxylate <=> L-Glutamate. (S)-1-Pyrroline-5-carboxylate + NADP+ + 2 H2O <=> L-Glutamate + NADPH + H+ (R00708, EC 1.2.1.88). Catalysed by 1-pyrroline-5-carboxylate dehydrogenase: pruA.
* Pyruvate => L-Alanine. L-Alanine + NAD+ + H2O <=> Pyruvate + Ammonia + NADH + H+ (R00396, EC 1.4.1.1). Catalysed by alanine dehydrogenase: ald (K8L98_19120), ald (K8L98_21340).
* 2-Oxosuccinamate => Oxaloacetate. 2-Oxosuccinamate + H2O <=> Oxaloacetate + Ammonia (R00348, EC 3.5.1.3). Catalysed by omega-amidase: K8L98_08990.
* L-Aspartate <=> Oxaloacetate. L-Aspartate + 2-Oxoglutarate <=> Oxaloacetate + L-Glutamate (R00355, EC 2.6.1.1). Catalysed by aspartate aminotransferase: K8L98_16290.
* L-Aspartate => Oxaloacetate. L-Aspartate + H2O + Oxygen <=> Oxaloacetate + Ammonia + Hydrogen peroxide (R00357, EC 1.4.3.16). Catalysed by L-aspartate oxidase: nadB (K8L98_18415).
* L-Asparagine => L-Aspartate. L-Asparagine + H2O <=> L-Aspartate + Ammonia (R00485, EC 3.5.1.1). Catalysed by L-asparaginase: K8L98_16610, K8L98_02125.
* L-Aspartate => Fumarate. L-Aspartate <=> Fumarate + Ammonia (R00490, EC 4.3.1.1). Catalysed by aspartate ammonia-lyase: aspA (K8L98_06600), aspA (K8L98_02130).
* L-Aspartate <=> L-Asparagine. ATP + L-Aspartate + L-Glutamine + H2O <=> AMP + Diphosphate + L-Asparagine + L-Glutamate (R00578, EC 6.3.5.4). Catalysed by asparagine synthase (glutamine-hydrolysing): K8L98_13345, asnB (K8L98_19680), asnB (K8L98_05565).
* L-Aspartate => N6-(1,2-Dicarboxyethyl)-AMP. GTP + IMP + L-Aspartate <=> GDP + Orthophosphate + N6-(1,2-Dicarboxyethyl)-AMP (R01135, EC 6.3.4.4). Catalysed by adenylosuccinate synthase: K8L98_24730.
* N6-(1,2-Dicarboxyethyl)-AMP => Fumarate. N6-(1,2-Dicarboxyethyl)-AMP <=> Fumarate + AMP (R01083, EC 4.3.2.2). Catalysed by adenylosuccinate lyase: purB (K8L98_01770).
* L-Aspartate => N-Carbamoyl-L-aspartate. Carbamoyl phosphate + L-Aspartate <=> Orthophosphate + N-Carbamoyl-L-aspartate (R01397, EC 2.1.3.2). Catalysed by aspartate carbamoyltransferase catalytic subunit: K8L98_10620.
* L-Aspartate => N-(L-Arginino)succinate. ATP + L-Citrulline + L-Aspartate <=> AMP + Diphosphate + N-(L-Arginino)succinate (R01954, EC 6.3.4.5). Catalysed by argininosuccinate synthase: K8L98_19150.
* N-(L-Arginino)succinate => Fumarate. N-(L-Arginino)succinate <=> Fumarate + L-Arginine (R01086, EC 4.3.2.1). Catalysed by argininosuccinate lyase: argH (K8L98_07010), argH (K8L98_19145).

Name of this pathway: Alanine, aspartate and glutamate metabolism - Metabacillus dongyingensis
KEGG pathway mdg00250
Class: Metabolism > Amino acid metabolism
